Organism: Acetobacter tropicalis. Proteins placed by automatic annotation (unreviewed entries).

Sub-pathway: (S)-tetrahydrodipicolinate from L-aspartate
Step 1 of 4: aspartate kinase (EC 2.7.2.4). Genes: AtDm6_2927 (A0A094ZFE7)
  L-aspartate + ATP = 4-phospho-L-aspartate + ADP [RHEA:23776]
Step 2 of 4: aspartate-semialdehyde dehydrogenase (EC 1.2.1.11). Genes: asd (AtDm6_1148, A0A094YQT1)
  L-aspartate 4-semialdehyde + phosphate + NADP(+) = 4-phospho-L-aspartate + NADPH + H(+) [RHEA:24284]
Step 3 of 4: 4-hydroxy-tetrahydrodipicolinate synthase (EC 4.3.3.7). Genes: dapA (AtDm6_2994, A0A095AX84)
  L-aspartate 4-semialdehyde + pyruvate = (2S,4S)-4-hydroxy-2,3,4,5-tetrahydrodipicolinate + H2O + H(+) [RHEA:34171]
Step 4 of 4: 4-hydroxy-tetrahydrodipicolinate reductase (EC 1.17.1.8). Genes: dapB (AtDm6_0060, A0A094ZXL8)
  (S)-2,3,4,5-tetrahydrodipicolinate + NAD(+) + H2O = (2S,4S)-4-hydroxy-2,3,4,5-tetrahydrodipicolinate + NADH + H(+) [RHEA:35323]
  (S)-2,3,4,5-tetrahydrodipicolinate + NADP(+) + H2O = (2S,4S)-4-hydroxy-2,3,4,5-tetrahydrodipicolinate + NADPH + H(+) [RHEA:35331]

Sub-pathway: LL-2,6-diaminopimelate from (S)-tetrahydrodipicolinate (succinylase route)
Step 1 of 3: 2,3,4,5-tetrahydropyridine-2,6-dicarboxylate N-succinyltransferase (EC 2.3.1.117). Genes: dapD (AtDm6_0724, A0A094YXU7)
  (S)-2,3,4,5-tetrahydrodipicolinate + succinyl-CoA + H2O = (S)-2-succinylamino-6-oxoheptanedioate + CoA [RHEA:17325]
Step 3 of 3: succinyl-diaminopimelate desuccinylase (EC 3.5.1.18). Genes: dapE (AtDm6_0725, A0A094YU32)
  N-succinyl-(2S,6S)-2,6-diaminopimelate + H2O = (2S,6S)-2,6-diaminopimelate + succinate [RHEA:22608]

Sub-pathway: DL-2,6-diaminopimelate from LL-2,6-diaminopimelate
Step 1 of 1: diaminopimelate epimerase (EC 5.1.1.7). Genes: dapF (AtDm6_0191, A0A094YYH4)
  (2S,6S)-2,6-diaminopimelate = meso-2,6-diaminopimelate [RHEA:15393]

Sub-pathway: L-lysine from DL-2,6-diaminopimelate
Step 1 of 1: diaminopimelate decarboxylase (EC 4.1.1.20). Genes: lysA (AtDm6_0322, A0A095BB57)
  meso-2,6-diaminopimelate + H(+) = L-lysine + CO2 [RHEA:15101]

Pathway: L-lysine biosynthesis via DAP pathway (amino-acid biosynthesis) in Acetobacter tropicalis.
